Coenzyme metabolism > iron-sulfur cluster assembly machinery > mitochondrial ISC system > transfer phase > assembly factor (INDL)
Durio zibethinus, MapMan bin assignment (PLAZA 5.0)

Identifier: 7.11.2.2.3
Parent bin: Coenzyme metabolism > iron-sulfur cluster assembly machinery > mitochondrial ISC system > transfer phase

Genes assigned to this bin (2):
- Duzib133G1201
- Duzib138G0205
